A KEGG organism pathway
Organism: Burkholderia vietnamiensis G4 (Prokaryotes > Bacteria > Betaproteobacteria > Burkholderia)
Projected from a reference pathway through KEGG orthologs, so not all of it need apply to this organism.

Reaction sequence 1
(1) Triacylglycerol => 1,2-Diacyl-sn-glycerol. Triacylglycerol + H2O <=> 1,2-Diacyl-sn-glycerol + Fatty acid (R02250, EC 3.1.1.3). Catalysed by triacylglycerol lipase: Bcep1808_4391, Bcep1808_4392.
(2) 1,2-Diacyl-sn-glycerol => 1-Acylglycerol. 1,2-Diacyl-sn-glycerol + H2O <=> 1-Acylglycerol + Fatty acid (R02687, EC 3.1.1.3). Catalysed by triacylglycerol lipase: Bcep1808_4391, Bcep1808_4392.
(3) 1-Acylglycerol => Glycerol. 1-Acylglycerol + H2O <=> Glycerol + Fatty acid (R01351, EC 3.1.1.23). Catalysed by acylglycerol lipase: Bcep1808_0979.

Further reactions
* 1-Acyl-sn-glycerol 3-phosphate => Phosphatidate. Phosphatidate + CoA <=> 1-Acyl-sn-glycerol 3-phosphate + Acyl-CoA (R02241, EC 2.3.1.51). Catalysed by 1-acyl-sn-glycerol-3-phosphate acyltransferase: Bcep1808_2805, Bcep1808_0803.
* Glycerol => sn-Glycerol 3-phosphate. ATP + Glycerol <=> ADP + sn-Glycerol 3-phosphate (R00847, EC 2.7.1.30). Catalysed by glycerol kinase: Bcep1808_2790.
* Acyl phosphate + sn-Glycerol 3-phosphate => 1-Acyl-sn-glycerol 3-phosphate. Acyl phosphate + sn-Glycerol 3-phosphate <=> 1-Acyl-sn-glycerol 3-phosphate + Orthophosphate (R12241, EC 2.3.1.275). Catalysed by acyl phosphate:glycerol-3-phosphate acyltransferase: Bcep1808_2649.
* 1,2-Diacyl-sn-glycerol => Phosphatidate. ATP + 1,2-Diacyl-sn-glycerol <=> ADP + Phosphatidate (R02240, EC 2.7.1.107). Catalysed by diacylglycerol kinase (ATP): Bcep1808_2357.
* 1,2-Diacyl-sn-glycerol => 1,2-Diacyl-3-alpha-D-glucosyl-sn-glycerol. UDP-glucose + 1,2-Diacyl-sn-glycerol <=> UDP + 1,2-Diacyl-3-alpha-D-glucosyl-sn-glycerol (R10850, EC 2.4.1.337). Catalysed by 1,2-diacylglycerol 3-alpha-glucosyltransferase/glucuronosyltransferase: Bcep1808_2356.
* Glycerone => Glycerone phosphate. ATP + Glycerone <=> ADP + Glycerone phosphate (R01011, EC 2.7.1.29). Catalysed by triose/dihydroxyacetone kinase / FAD-AMP lyase (cyclizing): Bcep1808_5455.
* D-Glyceraldehyde <=> D-Glycerate. D-Glyceraldehyde + NAD+ + H2O <=> D-Glycerate + NADH + H+ (R01752, EC 1.2.1.3). Catalysed by aldehyde dehydrogenase (NAD+): Bcep1808_2504, Bcep1808_1698, Bcep1808_6409, Bcep1808_6589.
* D-Glycerate => 2-Phospho-D-glycerate. D-Glycerate + ATP <=> 2-Phospho-D-glycerate + ADP (R08572, EC 2.7.1.165). Catalysed by glycerate 2-kinase: Bcep1808_1857.
* Glycerol <=> D-Glyceraldehyde. Glycerol + NADP+ <=> D-Glyceraldehyde + NADPH + H+ (R01041, EC 1.1.1.2). Catalysed by alcohol dehydrogenase (NADP+): Bcep1808_3188, Bcep1808_4278.
* Acyl-[acyl-carrier protein] => Acyl phosphate. Acyl-[acyl-carrier protein] + Orthophosphate <=> Acyl phosphate + Acyl-carrier protein (R12240, EC 2.3.1.274). Catalysed by phosphate acyltransferase: Bcep1808_1039.

Name of this pathway: Glycerolipid metabolism - Burkholderia vietnamiensis G4
KEGG pathway bvi00561
Class: Metabolism > Lipid metabolism

Modules complete in this genome
* Acylglycerol degradation (M00098)
